RNA biosynthesis > transcriptional regulation > Homeobox  transcription factor superfamily > transcription factor (PINTOX)
Zostera marina, MapMan bin assignment (PLAZA 5.0)

Identifier: 15.5.3.10
Parent bin: RNA biosynthesis > transcriptional regulation > Homeobox  transcription factor superfamily

Genes assigned to this bin (1):
- Zosma04g07140
